Citric Acid Cycle in Facklamia miroungae ATCC BAA 466
Subsystem of EMBL GEMs Facklamia miroungae ATCC BAA 466, a genome-scale metabolic model of Facklamia miroungae ATCC BAA 466. It holds 3 reactions and 1 gene.
The model file names no subsystems; reactions are grouped by the subsystem or pathway that their identifiers have in BiGG, VMH, KEGG or MetaCyc, so a group may be only a fragment of its pathway.

reaction | equation | compartment | EC | gene rule | PMID
FUM: Fumarase | Fumarate + H2O ⇌ L-Malate | cytosol | 4.2.1.2 | WP_090289925.1 | -
MDH3: Malate dehydrogenase (menaquinone 8 as acceptor) | L-Malate + Menaquinone 8 → Menaquinol 8 + Oxaloacetate | cytosol | - | - | -
SUCOAS: Succinyl-CoA synthetase (ADP-forming) | ATP + CoA + Succinate ⇌ ADP + Phosphate + Succinyl-CoA | cytosol | 6.2.1.5 | - | -